Tetrahydrofolate biosynthesis in Aliiroseovarius crassostreae

Class: Cofactor biosynthesis. Proteins placed by automatic annotation (unreviewed entries).

Sub-pathway: 7,8-dihydrofolate from 2-amino-4-hydroxy-6-hydroxymethyl-7,8-dihydropteridine diphosphate and 4-aminobenzoate
Step 1 of 2: dihydropteroate synthase (EC 2.5.1.15). Genes: AKJ29_12705 (A0A0P7KNM3)
  (7,8-dihydropterin-6-yl)methyl diphosphate + 4-aminobenzoate = 7,8-dihydropteroate + diphosphate [RHEA:19949]
Step 2 of 2: tetrahydrofolate synthase (EC 6.3.2.17); dihydrofolate synthase (EC 6.3.2.12). Genes: AKJ29_06795 (A0A0P7I6B6)
  (6S)-5,6,7,8-tetrahydrofolyl-(gamma-L-Glu)(n) + L-glutamate + ATP = (6S)-5,6,7,8-tetrahydrofolyl-(gamma-L-Glu)(n+1) + ADP + phosphate + H(+) [RHEA:10580]
  7,8-dihydropteroate + L-glutamate + ATP = 7,8-dihydrofolate + ADP + phosphate + H(+) [RHEA:23584]
  10-formyltetrahydrofolyl-(gamma-L-Glu)(n) + L-glutamate + ATP = 10-formyltetrahydrofolyl-(gamma-L-Glu)(n+1) + ADP + phosphate + H(+) [RHEA:51904]
  (6R)-5,10-methylenetetrahydrofolyl-(gamma-L-Glu)(n) + L-glutamate + ATP = (6R)-5,10-methylenetetrahydrofolyl-(gamma-L-Glu)(n+1) + ADP + phosphate + H(+) [RHEA:51912]

Not placed at a step:
Other members. Genes: AKJ29_15030 (A0A0P7IWQ7)
